Organism: Physcomitrium patens
Source: MapMan bin assignment (MapMan store resource 542)

Genes assigned to this bin (3):
- pp3c9_14870v3.1
- pp3c9_14880v3.1
- pp3c9_8340v3.1

MapMan bin: Protein homeostasis > ubiquitin-proteasome system > membrane-associated protein degradation > ER-associated protein degradation (ERAD) > HRD1 E3 ubiquitin ligase complex > associated plant-specific component EBS7
Identifier: 19.2.4.2.1.5
Parent bin: Protein homeostasis > ubiquitin-proteasome system > membrane-associated protein degradation > ER-associated protein degradation (ERAD) > HRD1 E3 ubiquitin ligase complex
